MapMan bin: Cytoskeleton organisation > microfilament network > actin polymerisation > actin capping protein heterodimer > component beta
Species: Beta vulgaris subsp. vulgaris
Database: MapMan bin assignment (MapMan store resource 534)
Identifier: 20.2.2.7.2
Parent bin: Cytoskeleton organisation > microfilament network > actin polymerisation > actin capping protein heterodimer

Genes assigned to this bin (1):
- bv_012400_afmc
